A KEGG organism pathway
Organism: Franconibacter pulveris (Prokaryotes > Bacteria > Enterobacteria > Franconibacter)
Projected from a reference pathway through KEGG orthologs, so not all of it need apply to this organism.

## Reaction sequence 1
1. alpha-D-Glucose => alpha-D-Glucose 6-phosphate. ATP + alpha-D-Glucose <=> ADP + alpha-D-Glucose 6-phosphate (R01786, EC 2.7.1.2). Catalysed by glucokinase: glk (ACBV55_16490); glucokinase: ACBV55_11890.
2. alpha-D-Glucose 6-phosphate <=> D-Fructose 6-phosphate (R13199, EC 5.3.1.9). Catalysed by glucose-6-phosphate isomerase: pgi (ACBV55_01365).
3. D-Fructose 6-phosphate => D-Fructose 1,6-bisphosphate. ATP + D-Fructose 6-phosphate <=> ADP + D-Fructose 1,6-bisphosphate (R00756, EC 2.7.1.11). Catalysed by 6-phosphofructokinase 1: pfkA (ACBV55_22065); 6-phosphofructokinase 2: pfkB (ACBV55_13220).
4. D-Fructose 1,6-bisphosphate <=> Glycerone phosphate + D-Glyceraldehyde 3-phosphate (R01068, EC 4.1.2.13). Catalysed by fructose-bisphosphate aldolase, class II: ACBV55_01640, fbaA (ACBV55_18920); fructose-bisphosphate aldolase, class I: fbaB (ACBV55_15295).
5. Glycerone phosphate <=> D-Glyceraldehyde 3-phosphate. D-Glyceraldehyde 3-phosphate <=> Glycerone phosphate (R01015, EC 5.3.1.1). Catalysed by triosephosphate isomerase (TIM): tpiA (ACBV55_22045).
6. D-Glyceraldehyde 3-phosphate <=> 3-Phospho-D-glyceroyl phosphate. D-Glyceraldehyde 3-phosphate + Orthophosphate + NAD+ <=> 3-Phospho-D-glyceroyl phosphate + NADH + H+ (R01061, EC 1.2.1.12). Catalysed by glyceraldehyde 3-phosphate dehydrogenase (phosphorylating): gap (ACBV55_09165), gapA (ACBV55_13390).
7. 3-Phospho-D-glyceroyl phosphate <=> 3-Phospho-D-glycerate. ATP + 3-Phospho-D-glycerate <=> ADP + 3-Phospho-D-glyceroyl phosphate (R01512, EC 2.7.2.3). Catalysed by phosphoglycerate kinase: pgk (ACBV55_18925).
8. 3-Phospho-D-glycerate <=> 2-Phospho-D-glycerate. 2-Phospho-D-glycerate <=> 3-Phospho-D-glycerate (R01518, EC 5.4.2.11, 5.4.2.12). Catalysed by 2,3-bisphosphoglycerate-dependent phosphoglycerate mutase: gpmA (ACBV55_06465); 2,3-bisphosphoglycerate-independent phosphoglycerate mutase: gpmM (ACBV55_22120); 2,3-bisphosphoglycerate-dependent phosphoglycerate mutase: gpmB (ACBV55_03030).
9. 2-Phospho-D-glycerate <=> Phosphoenolpyruvate. 2-Phospho-D-glycerate <=> Phosphoenolpyruvate + H2O (R00658, EC 4.2.1.11). Catalysed by enolase 1/2/3: eno (ACBV55_18405).
10. Phosphoenolpyruvate => Pyruvate. ATP + Pyruvate <=> ADP + Phosphoenolpyruvate (R00200, EC 2.7.1.40). Catalysed by pyruvate kinase: pyk (ACBV55_08565), pykF (ACBV55_13035).

## Reaction sequence 2
1. Oxaloacetate => Phosphoenolpyruvate. ATP + Oxaloacetate <=> ADP + Phosphoenolpyruvate + CO2 (R00341, EC 4.1.1.49). Catalysed by phosphoenolpyruvate carboxykinase (ATP): pckA (ACBV55_21165).
2. Phosphoenolpyruvate <=> 2-Phospho-D-glycerate. Reaction R00658 (eno), as in step 9 of reaction sequence 1.
3. 2-Phospho-D-glycerate <=> 3-Phospho-D-glycerate. Reaction R01518 (gpmA, gpmM, gpmB), as in step 8 of reaction sequence 1.
4. 3-Phospho-D-glycerate <=> 3-Phospho-D-glyceroyl phosphate. Reaction R01512 (pgk), as in step 7 of reaction sequence 1.
5. 3-Phospho-D-glyceroyl phosphate <=> D-Glyceraldehyde 3-phosphate. Reaction R01061 (gap, gapA), as in step 6 of reaction sequence 1.
6. D-Glyceraldehyde 3-phosphate <=> Glycerone phosphate. Reaction R01015 (tpiA), as in step 5 of reaction sequence 1.
7. Glycerone phosphate + D-Glyceraldehyde 3-phosphate <=> D-Fructose 1,6-bisphosphate. Reaction R01068 (ACBV55_01640, fbaA, fbaB), as in step 4 of reaction sequence 1.
8. D-Fructose 1,6-bisphosphate => D-Fructose 6-phosphate. D-Fructose 1,6-bisphosphate + H2O <=> D-Fructose 6-phosphate + Orthophosphate (R00762, EC 3.1.3.11). Catalysed by fructose-1,6-bisphosphatase II: glpX (ACBV55_22025); fructose-1,6-bisphosphatase I: fbp (ACBV55_02275).

## Reaction sequence 3
1. Pyruvate + Thiamin diphosphate => 2-(alpha-Hydroxyethyl)thiamine diphosphate. Pyruvate + Thiamin diphosphate <=> 2-(alpha-Hydroxyethyl)thiamine diphosphate + CO2 (R00014, EC 1.2.4.1). Catalysed by pyruvate dehydrogenase E1 component: aceE (ACBV55_03550).
2. 2-(alpha-Hydroxyethyl)thiamine diphosphate + Enzyme N6-(lipoyl)lysine <=> [Dihydrolipoyllysine-residue acetyltransferase] S-acetyldihydrolipoyllysine + Thiamin diphosphate (R03270, EC 1.2.4.1). Catalysed by pyruvate dehydrogenase E1 component: aceE.
3. [Dihydrolipoyllysine-residue acetyltransferase] S-acetyldihydrolipoyllysine <=> Acetyl-CoA + Enzyme N6-(dihydrolipoyl)lysine. Acetyl-CoA + Enzyme N6-(dihydrolipoyl)lysine <=> CoA + [Dihydrolipoyllysine-residue acetyltransferase] S-acetyldihydrolipoyllysine (R02569, EC 2.3.1.12). Catalysed by pyruvate dehydrogenase E2 component (dihydrolipoyllysine-residue acetyltransferase): aceF (ACBV55_03555).
- Alternative to steps 1-3: Pyruvate => Acetyl-CoA. Pyruvate + CoA + NAD+ <=> Acetyl-CoA + CO2 + NADH + H+ (R00209, EC 1.2.1.104). Catalysed by pyruvate dehydrogenase E1 component: aceE; dihydrolipoyl dehydrogenase: lpdA (ACBV55_03560); pyruvate dehydrogenase E2 component (dihydrolipoyllysine-residue acetyltransferase): aceF. Alternatively: 2 Reduced ferredoxin + Acetyl-CoA + CO2 + 2 H+ <=> 2 Oxidized ferredoxin + Pyruvate + CoA (R01196, EC 1.2.7.1). Catalysed by pyruvate-ferredoxin/flavodoxin oxidoreductase: nifJ (ACBV55_10295). Alternatively: Pyruvate + CoA + Oxidized flavodoxin <=> Acetyl-CoA + CO2 + Reduced flavodoxin (R10866, EC 1.2.8.1). Catalysed by pyruvate-ferredoxin/flavodoxin oxidoreductase: nifJ.
4. Enzyme N6-(dihydrolipoyl)lysine <=> Enzyme N6-(lipoyl)lysine. Enzyme N6-(dihydrolipoyl)lysine + NAD+ <=> Enzyme N6-(lipoyl)lysine + NADH + H+ (R07618, EC 1.8.1.4). Catalysed by dihydrolipoyl dehydrogenase: lpdA.

## Further reactions
- alpha-D-Glucose <=> beta-D-Glucose (R01602, EC 5.1.3.3). Catalysed by aldose 1-epimerase: galM (ACBV55_06470).
- beta-D-Glucose => beta-D-Glucose 6-phosphate. ATP + beta-D-Glucose <=> ADP + beta-D-Glucose 6-phosphate (R01600, EC 2.7.1.2). Catalysed by glucokinase: glk; glucokinase: ACBV55_11890.
- alpha-D-Glucose 6-phosphate <=> beta-D-Glucose 6-phosphate (R02739, EC 5.1.3.15, 5.3.1.9). Catalysed by glucose-6-phosphate 1-epimerase: ACBV55_13395; glucose-6-phosphate isomerase: pgi.
- alpha-D-Glucose 6-phosphate <=> beta-D-Fructose 6-phosphate (R02740, EC 5.3.1.9). Catalysed by glucose-6-phosphate isomerase: pgi.
- Pyruvate <=> Phosphoenolpyruvate. ATP + Pyruvate + H2O <=> AMP + Phosphoenolpyruvate + Orthophosphate (R00199, EC 2.7.9.2). Catalysed by pyruvate, water dikinase: ppsA (ACBV55_13115).
- Acetate => Acetyl-CoA. ATP + Acetate + CoA <=> AMP + Diphosphate + Acetyl-CoA (R00235, EC 6.2.1.1). Catalysed by acetyl-CoA synthetase: acs (ACBV55_01620).
- Acetaldehyde <=> Acetate. Acetaldehyde + NAD+ + H2O <=> Acetate + NADH + H+ (R00710, EC 1.2.1.3). Catalysed by aldehyde dehydrogenase (NAD+): ACBV55_01775.
- Acetaldehyde <=> Acetate. Acetaldehyde + NADP+ + H2O <=> Acetate + NADPH + H+ (R00711, EC 1.2.1.-). Catalysed by aldehyde dehydrogenase: ACBV55_21980.
- (S)-Lactate <=> Pyruvate. (S)-Lactate + NAD+ <=> Pyruvate + NADH + H+ (R00703, EC 1.1.1.27). Catalysed by L-lactate dehydrogenase: ACBV55_11360.
- Ethanol <=> Acetaldehyde. Ethanol + NADP+ <=> Acetaldehyde + NADPH + H+ (R00746, EC 1.1.1.2). Catalysed by alcohol/geraniol dehydrogenase (NADP+): ACBV55_02440; alcohol dehydrogenase (NADP+): ACBV55_09110, ACBV55_11040.
- Ethanol <=> Acetaldehyde. Ethanol + NAD+ <=> Acetaldehyde + NADH + H+ (R00754, EC 1.1.1.1). Catalysed by S-(hydroxymethyl)glutathione dehydrogenase / alcohol dehydrogenase: ACBV55_10480; acetaldehyde dehydrogenase / alcohol dehydrogenase: adhE (ACBV55_09805); alcohol dehydrogenase, propanol-preferring: adhP (ACBV55_18400); alcohol dehydrogenase: fucO (ACBV55_00345), yiaY (ACBV55_21990).
- D-Glucose 1-phosphate => alpha-D-Glucose. D-Glucose 1-phosphate + H2O <=> alpha-D-Glucose + Orthophosphate (R00947, EC 3.1.3.10). Catalysed by glucose-1-phosphatase: agp (ACBV55_04515); glucose-1-phosphatase: yihX (ACBV55_22370).
- D-Glucose 1-phosphate <=> alpha-D-Glucose 6-phosphate (R00959, EC 5.4.2.2). Catalysed by phosphoglucomutase: pgm (ACBV55_06210).
- D-Glucose => alpha-D-Glucose 6-phosphate. Protein N(pi)-phospho-L-histidine + D-Glucose <=> Protein histidine + alpha-D-Glucose 6-phosphate (R02738, EC 2.7.1.199). Catalysed by sugar PTS system EIIA component: crr (ACBV55_16630); glucose PTS system EIICB or EIICBA component: ptsG (ACBV55_08015); maltose/glucose PTS system EIICB component: malX (ACBV55_12555), ACBV55_17175; glucose PTS system EIICBA or EIICB component: ACBV55_05595.
- Salicin => Salicin 6-phosphate. Protein N(pi)-phospho-L-histidine + Salicin <=> Protein histidine + Salicin 6-phosphate (R04394, EC 2.7.1.-). Catalysed by sugar PTS system EIIA component: crr.
- Salicin 6-phosphate => beta-D-Glucose 6-phosphate. Salicin 6-phosphate + H2O <=> Salicyl alcohol + beta-D-Glucose 6-phosphate (R05134, EC 3.2.1.86). Catalysed by 6-phospho-beta-glucosidase: ACBV55_13140; 6-phospho-beta-glucosidase: ACBV55_06800, ACBV55_12580, ACBV55_18665, ACBV55_18825.
- Arbutin => Arbutin 6-phosphate. Protein N(pi)-phospho-L-histidine + Arbutin <=> Protein histidine + Arbutin 6-phosphate (R05132, EC 2.7.1.-). Catalysed by sugar PTS system EIIA component: crr.
- Arbutin 6-phosphate => beta-D-Glucose 6-phosphate. Arbutin 6-phosphate + H2O <=> Hydroquinone + beta-D-Glucose 6-phosphate (R05133, EC 3.2.1.86). Catalysed by 6-phospho-beta-glucosidase: ACBV55_13140; 6-phospho-beta-glucosidase: ACBV55_06800, ACBV55_12580, ACBV55_18665, ACBV55_18825.

This pathway is Glycolysis / Gluconeogenesis - Franconibacter pulveris.
KEGG pathway fpul00010
Class: Metabolism > Carbohydrate metabolism

## Modules complete in this genome
- Glycolysis, core module involving three-carbon compounds (M00002)
- Gluconeogenesis, oxaloacetate => fructose-6P (M00003)
- Glycolysis (Embden-Meyerhof pathway), glucose => pyruvate (M00001)
- Pyruvate oxidation, pyruvate => acetyl-CoA (M00307)
